Protein lipoylation via endogenous pathway in Marinomonas hwangdonensis

Class: Protein modification. Proteins placed by automatic annotation (unreviewed entries).

Sub-pathway: protein N(6)-(lipoyl)lysine from octanoyl-[acyl-carrier-protein]
Step 1 of 2: lipoyl(octanoyl) transferase (EC 2.3.1.181). Genes: lipB (EBI00_08510, A0A3M8Q4E8)
  octanoyl-[ACP] + L-lysyl-[protein] = N(6)-octanoyl-L-lysyl-[protein] + holo-[ACP] + H(+) [RHEA:17665]
Step 2 of 2: lipoyl synthase (EC 2.8.1.8). Genes: lipA (EBI00_09205, A0A3M8Q525)
  [[Fe-S] cluster scaffold protein carrying a second [4Fe-4S](2+) cluster] + N(6)-octanoyl-L-lysyl-[protein] + 2 oxidized [2Fe-2S]-[ferredoxin] + 2 S-adenosyl-L-methionine + 4 H(+) = [[Fe-S] cluster scaffold protein] + N(6)-[(R)-dihydrolipoyl]-L-lysyl-[protein] + 4 Fe(3+) + 2 hydrogen sulfide + 2 5'-deoxyadenosine + 2 L-methionine + 2 reduced [2Fe-2S]-[ferredoxin] [RHEA:16585]
